One subsystem of EMBL GEMs actinobacterium LLX17, a genome-scale metabolic model of actinobacterium LLX17: 5 reactions and 3 genes.
The model file names no subsystems; reactions are grouped by the subsystem or pathway that their identifiers have in BiGG, VMH, KEGG or MetaCyc, so a group may be only a fragment of its pathway.

- Reduced FMN + O2 + Taurine → Aminoacetaldehyde + FMN + H+ + H2O + Sulfite in the cytosol. FMNH2 dependent monooxygenase, no gene assigned.
- Aminoacetaldehyde + H2O + NAD+ → Glycine + 2 H+ + NADH in the cytosol. Aminoacetaldehyde oxidation, encoded by WP_023645195.1.
- 2 Reduced glutathione + Thiosulfate ⇌ Oxidized glutathione + Hydrogen sulfide + Sulfite in the cytosol. Thiosulfate Reductase (EC 2.8.1.3), no gene assigned.
- H2O + Bimane conjugated mycothiol (mtb) → 1D-myo-inositol 2-deoxy-D-glucopyranoside + Acetyl-cystine-bimane in the cytosol. MSHAMID, encoded by WP_023645318.1.
- Acetyl-CoA + Cys-1D-myo-inositol 2-deoxy-D-glucopyranoside → CoA + Mycothiol (reduced) in the cytosol. Mycothiol synthase, encoded by WP_023647105.1.

Subsystem: Sulfur metabolism